One subsystem of AGORA2 Paeniclostridium sordellii SSCC18392, a genome-scale metabolic model of Paeniclostridium sordellii SSCC18392, version 2.01: 4 reactions and 5 genes.
Reactions are grouped by the subsystem they have in other AGORA2 strains.

reaction | equation | compartment | EC | gene rule | PMID
glycogen synthase (ADPGlc) | ADP alpha-D-glucoside(2-) -> ADP + Glycogen + H+ | cytoplasm | 2.4.1.21 | Paeniclostridium_sordellii_SSCC18392__.RAST.CDS.3200 | -
glycogen phosphorylase | Glycogen + phosphate -> D-Glucose 1-phosphate | cytoplasm | - | Paeniclostridium_sordellii_SSCC18392__.RAST.CDS.3199 | -
Alpha-Glucosidase | H2O + Maltose -> 2 D-glucose | cytoplasm | 3.2.1.20 | Paeniclostridium_sordellii_SSCC18392__.RAST.CDS.1444 | -
maltose O-acetyltransferase | Acetyl-CoA + Maltose <-> Acetyl-maltose + CoA | cytoplasm | 2.3.1.79 | Paeniclostridium_sordellii_SSCC18392__.RAST.CDS.1443 or Paeniclostridium_sordellii_SSCC18392__.RAST.CDS.1533 | -

Subsystem: Starch and sucrose metabolism